Organism: Caldinitratiruptor microaerophilus JCM 16183, genome GCF_025999835.1 (Clostridia); 6 of 8 orthologous groups of one pathway present.

- PlsC, 1-acyl-sn-glycerol-3-phosphate acyltransferase (COG0204; EC 2.3.1.51): caldi_RS07410 (WP_264844461.1, 212 aa)
  a 1-acyl-sn-glycero-3-phosphate + an acyl-CoA = a 1,2-diacyl-sn-glycero-3-phosphate + CoA
- CdsA, CDP-diglyceride synthetase (COG0575; EC 2.7.7.41): caldi_RS02375 (WP_264843516.1, 264 aa)
  a 1,2-diacyl-sn-glycero-3-phosphate + CTP + H(+) = a CDP-1,2-diacyl-sn-glycerol + diphosphate
- Psd, Phosphatidylserine decarboxylase (COG0688; EC 4.1.1.65): caldi_RS05655 (WP_264844128.1, 242 aa)
  a 1,2-diacyl-sn-glycero-3-phospho-L-serine + H(+) = a 1,2-diacyl-sn-glycero-3-phosphoethanolamine + CO2
- PgsA, Phosphatidylglycerophosphate synthase (COG0558; EC 2.7.8.5): caldi_RS01105 (WP_264843239.1, 183 aa)
  a CDP-1,2-diacyl-sn-glycerol + sn-glycerol 3-phosphate = a 1,2-diacyl-sn-glycero-3-phospho-(1'-sn-glycero-3'-phosphate) + CMP + H(+)
- PgpA, Phosphatidylglycerophosphatase A (COG1267; EC 3.1.3.27): caldi_RS10570 (WP_264841731.1, 155 aa)
  a 1,2-diacyl-sn-glycero-3-phospho-(1'-sn-glycero-3'-phosphate) + H2O = a 1,2-diacyl-sn-glycero-3-phospho-(1'-sn-glycerol) + phosphate
- PgpB, Membrane-associated phospholipid phosphatase (COG0671; EC 3.1.3.27): caldi_RS15985 (WP_264842740.1, 304 aa), caldi_RS16150 (WP_264842768.1, 216 aa)
  a 1,2-diacyl-sn-glycero-3-phospho-(1'-sn-glycero-3'-phosphate) + H2O = a 1,2-diacyl-sn-glycero-3-phospho-(1'-sn-glycerol) + phosphate
Not found in this genome: PlsB (COG2937), Cls (COG1502)

Pathway or system: Phospholipid biosynthesis.
